Solute transport > carrier-mediated transport > DMT superfamily
Elaeis guineensis, MapMan bin assignment (PLAZA 5.0)

Identifier: 24.2.1
Parent bin: Solute transport > carrier-mediated transport
Child terms with annotated genes: Solute transport > carrier-mediated transport > DMT superfamily > NST-TPT group (61); Solute transport > carrier-mediated transport > DMT superfamily > nucleobase cation transporter (UPS) (2); Solute transport > carrier-mediated transport > DMT superfamily > glutathione transporter (CLT) (2); Solute transport > carrier-mediated transport > DMT superfamily > solute transporter (NIPA) (13); Solute transport > carrier-mediated transport > DMT superfamily > solute transporter (UmamiT) (43); Solute transport > carrier-mediated transport > DMT superfamily > organic cation transporter (PUP) (16); Solute transport > carrier-mediated transport > DMT superfamily > solute transporter (TPPT) (7)

Solute transport > carrier-mediated transport > DMT superfamily > NST-TPT group (61):
- p5.00_sc00001_p0068
- p5.00_sc00001_p0335
- p5.00_sc00001_p0515
- p5.00_sc00003_p0146
- p5.00_sc00003_p0302
- p5.00_sc00004_p0097
- p5.00_sc00006_p0081
- p5.00_sc00007_p0092
- p5.00_sc00008_p0113
- p5.00_sc00009_p0143
- p5.00_sc00011_p0036
- p5.00_sc00011_p0037
- p5.00_sc00015_p0034
- p5.00_sc00018_p0076
- p5.00_sc00020_p0152
- p5.00_sc00024_p0003
- p5.00_sc00033_p0118
- p5.00_sc00034_p0148
- p5.00_sc00038_p0123
- p5.00_sc00039_p0036
- p5.00_sc00039_p0063
- p5.00_sc00039_p0139
- p5.00_sc00042_p0040
- p5.00_sc00043_p0015
- p5.00_sc00047_p0059
- p5.00_sc00050_p0069
- p5.00_sc00051_p0028
- p5.00_sc00051_p0077
- p5.00_sc00053_p0028
- p5.00_sc00053_p0045
- p5.00_sc00061_p0017
- p5.00_sc00069_p0139
- p5.00_sc00071_p0103
- p5.00_sc00074_p0047
- p5.00_sc00080_p0073
- p5.00_sc00084_p0030
- p5.00_sc00093_p0014
- p5.00_sc00096_p0021
- p5.00_sc00099_p0102
- p5.00_sc00104_p0005
- p5.00_sc00104_p0041
- p5.00_sc00105_p0051
- p5.00_sc00106_p0013
- p5.00_sc00110_p0013
- p5.00_sc00113_p0046
- p5.00_sc00121_p0084
- p5.00_sc00128_p0056
- p5.00_sc00130_p0016
- p5.00_sc00147_p0020
- p5.00_sc00189_p0024
- p5.00_sc00205_p0029
- p5.00_sc00210_p0025
- p5.00_sc00213_p0042
- p5.00_sc00271_p0039
- p5.00_sc00296_p0004
- p5.00_sc00324_p0014
- p5.00_sc00335_p0025
- p5.00_sc00450_p0007
- p5.00_sc00486_p0002
- p5.00_sc00546_p0002
- p5.00_sc00870_p0001

Solute transport > carrier-mediated transport > DMT superfamily > nucleobase cation transporter (UPS) (2):
p5.00_sc00011_p0018, p5.00_sc00113_p0072

Solute transport > carrier-mediated transport > DMT superfamily > glutathione transporter (CLT) (2):
p5.00_sc00032_p0034, p5.00_sc00106_p0012

Solute transport > carrier-mediated transport > DMT superfamily > solute transporter (NIPA) (13):
- p5.00_sc00009_p0240
- p5.00_sc00013_p0165
- p5.00_sc00014_p0042
- p5.00_sc00028_p0087
- p5.00_sc00045_p0102
- p5.00_sc00051_p0005
- p5.00_sc00051_p0063
- p5.00_sc00082_p0032
- p5.00_sc00086_p0011
- p5.00_sc00228_p0002
- p5.00_sc01371_p0001
- p5.00_sc01371_p0002
- p5.00_sc02897_p0001

Solute transport > carrier-mediated transport > DMT superfamily > solute transporter (UmamiT) (43):
p5.00_sc00013_p0108, p5.00_sc00324_p0010, p5.00_sc00017_p0185, p5.00_sc00043_p0046, p5.00_sc00097_p0057, p5.00_sc00043_p0049, p5.00_sc00042_p0024, p5.00_sc00134_p0082, p5.00_sc00326_p0001, p5.00_sc00043_p0045, p5.00_sc26109_p0001, p5.00_sc02555_p0002, p5.00_sc00324_p0011, p5.00_sc00122_p0054, p5.00_sc08101_p0001, p5.00_sc00097_p0058, p5.00_sc00181_p0001, p5.00_sc00181_p0002, p5.00_sc00508_p0017, p5.00_sc00040_p0021, p5.00_sc00031_p0121, p5.00_sc00023_p0048, p5.00_sc09477_p0001, p5.00_sc09632_p0001, p5.00_sc00058_p0058,
p5.00_sc00001_p0680, p5.00_sc00122_p0023, p5.00_sc00011_p0138, p5.00_sc00031_p0120, p5.00_sc00007_p0219, p5.00_sc00038_p0135, p5.00_sc00043_p0047, p5.00_sc00001_p0861, p5.00_sc00043_p0050, p5.00_sc00038_p0134, p5.00_sc00122_p0022, p5.00_sc00168_p0018, p5.00_sc00043_p0048, p5.00_sc00085_p0052, p5.00_sc00088_p0002, p5.00_sc12914_p0001, p5.00_sc00043_p0052, p5.00_sc00012_p0140

Solute transport > carrier-mediated transport > DMT superfamily > organic cation transporter (PUP) (16):
p5.00_sc00031_p0074 p5.00_sc00031_p0072 p5.00_sc00166_p0038 p5.00_sc00023_p0210 p5.00_sc00013_p0115 p5.00_sc00013_p0116 p5.00_sc00049_p0139 p5.00_sc00049_p0138 p5.00_sc00116_p0054 p5.00_sc00068_p0082 p5.00_sc00023_p0212 p5.00_sc00023_p0211 p5.00_sc00031_p0071 p5.00_sc00013_p0117 p5.00_sc00621_p0003 p5.00_sc00013_p0118

Solute transport > carrier-mediated transport > DMT superfamily > solute transporter (TPPT) (7):
- p5.00_sc00034_p0153
- p5.00_sc00080_p0057
- p5.00_sc00271_p0041
- p5.00_sc00376_p0001
- p5.00_sc01893_p0001
- p5.00_sc21445_p0001
- p5.00_sc36134_p0001
